# Cysteine and methionine metabolism - Brachyspira murdochii
KEGG pathway brm00270
Organism: Brachyspira murdochii (Prokaryotes > Bacteria > Spirochaetota > Brachyspira)
The steps and any description are KEGG's general ones. This genome's genes are matched to them by orthology.
Class: Metabolism > Amino acid metabolism

[Cysteine biosynthesis, serine => cysteine (module M00021, complete in this genome)]
Step 1: L-Serine <=> O-Acetyl-L-serine. L-Serine + Acetyl-CoA <=> O-Acetyl-L-serine + CoA (R00586, EC 2.3.1.30). Catalysed by serine O-acetyltransferase: Bmur_2710.
Step 2: O-Acetyl-L-serine + Hydrogen sulfide => L-Cysteine. O-Acetyl-L-serine + Hydrogen sulfide <=> L-Cysteine + Acetate (R00897, EC 2.5.1.47). Catalysed by cysteine synthase: Bmur_2709.

[Methionine salvage pathway (module M00034, partly present)]
Step 1: L-Methionine => S-Adenosyl-L-methionine. Orthophosphate + Diphosphate + S-Adenosyl-L-methionine <=> ATP + L-Methionine + H2O (R00177, EC 2.5.1.6). Catalysed by S-adenosylmethionine synthetase: Bmur_0795.
Step 2: S-Adenosyl-L-methionine => S-Adenosylmethioninamine. S-Adenosyl-L-methionine + H+ <=> S-Adenosylmethioninamine + CO2 (R00178, EC 4.1.1.50). Catalysed by S-adenosylmethionine decarboxylase: Bmur_2796.
Step 3: S-Adenosylmethioninamine => 5'-Methylthioadenosine. S-Adenosylmethioninamine + Putrescine <=> 5'-Methylthioadenosine + Spermidine (R01920, EC 2.5.1.16). Catalysed by spermidine synthase: Bmur_2794.
Step 4: 5'-Methylthioadenosine => 5-Methylthio-D-ribose. 5'-Methylthioadenosine + H2O <=> Adenine + 5-Methylthio-D-ribose (R01401, EC 3.2.2.9). Catalysed by adenosylhomocysteine nucleosidase: Bmur_2560.
Step 5: 5-Methylthio-D-ribose => S-Methyl-5-thio-D-ribose 1-phosphate. ATP + 5-Methylthio-D-ribose <=> ADP + S-Methyl-5-thio-D-ribose 1-phosphate (R04143, EC 2.7.1.100). Catalysed by 5-methylthioribose kinase: Bmur_2612, Bmur_0776.
Alternative to steps 4-5: 5'-Methylthioadenosine => S-Methyl-5-thio-D-ribose 1-phosphate. 5'-Methylthioadenosine + Orthophosphate <=> Adenine + S-Methyl-5-thio-D-ribose 1-phosphate (R01402, EC 2.4.2.28). Catalysed by purine-nucleoside/S-methyl-5'-thioadenosine phosphorylase / adenosine deaminase: Bmur_2224.
Step 6: S-Methyl-5-thio-D-ribose 1-phosphate <=> S-Methyl-5-thio-D-ribulose 1-phosphate (R04420, EC 5.3.1.23). Catalysed by methylthioribose-1-phosphate isomerase: Bmur_2613, Bmur_0775.
Step 7: S-Methyl-5-thio-D-ribulose 1-phosphate => 2,3-Diketo-5-methylthiopentyl-1-phosphate. Reaction R07392. No gene is listed for this step.
Step 8: 2,3-Diketo-5-methylthiopentyl-1-phosphate => 2-Hydroxy-3-keto-5-methylthiopentenyl-1-phosphate. Reaction R07393. No gene is listed for this step.
Step 9: 2-Hydroxy-3-keto-5-methylthiopentenyl-1-phosphate => 1,2-Dihydroxy-5-(methylthio)pent-1-en-3-one. Reaction R07394. No gene is listed for this step.
Step 10: 1,2-Dihydroxy-5-(methylthio)pent-1-en-3-one => 4-Methylthio-2-oxobutanoic acid. Reaction R07364. No gene is listed for this step.
Step 11: 4-Methylthio-2-oxobutanoic acid => L-Methionine. Reaction R07396 or R12507. No gene is listed for this step.

[Methionine biosynthesis, aspartate => homoserine => methionine (module M00017, partly present)]
Step 1: L-Aspartate => 4-Phospho-L-aspartate. ATP + L-Aspartate <=> ADP + 4-Phospho-L-aspartate (R00480, EC 2.7.2.4). Catalysed by aspartate kinase: Bmur_1540.
Step 2: 4-Phospho-L-aspartate => L-Aspartate 4-semialdehyde. L-Aspartate 4-semialdehyde + Orthophosphate + NADP+ <=> 4-Phospho-L-aspartate + NADPH + H+ (R02291, EC 1.2.1.11). Catalysed by aspartate-semialdehyde dehydrogenase: Bmur_1748.
Step 3: L-Aspartate 4-semialdehyde <=> L-Homoserine. L-Homoserine + NAD+ <=> L-Aspartate 4-semialdehyde + NADH + H+ (R01773, EC 1.1.1.3). Catalysed by homoserine dehydrogenase: Bmur_0171. Alternatively: L-Homoserine + NADP+ <=> L-Aspartate 4-semialdehyde + NADPH + H+ (R01775, EC 1.1.1.3). Catalysed by homoserine dehydrogenase: Bmur_0171.
Step 4: L-Homoserine <=> O-Succinyl-L-homoserine. Succinyl-CoA + L-Homoserine <=> CoA + O-Succinyl-L-homoserine (R01777, EC 2.3.1.46). Catalysed by homoserine O-acetyltransferase/O-succinyltransferase: Bmur_2096.
Step 5: O-Succinyl-L-homoserine => L-Cystathionine. Reaction R03260. No gene is listed for this step.
Step 6: From the product of step 3: L-Homoserine => O-Phospho-L-homoserine. ATP + L-Homoserine <=> ADP + O-Phospho-L-homoserine (R01771, EC 2.7.1.39). Catalysed by homoserine kinase: Bmur_0593.
Step 7: O-Phospho-L-homoserine => L-Cystathionine. Reaction R13363. No gene is listed for this step.
Step 8: L-Cystathionine => L-Homocysteine. L-Cystathionine + H2O <=> L-Homocysteine + Ammonia + Pyruvate (R01286, EC 4.4.1.13). Catalysed by cysteine-S-conjugate beta-lyase: Bmur_0264.
Step 9: L-Homocysteine => L-Methionine. Reaction R00946 or R04405. No gene is listed for this step.

[Further reactions]
S-Adenosyl-L-homocysteine => S-Ribosyl-L-homocysteine. S-Adenosyl-L-homocysteine + H2O <=> S-Ribosyl-L-homocysteine + Adenine (R00194, EC 3.2.2.9). Catalysed by adenosylhomocysteine nucleosidase: Bmur_2560.
S-Adenosyl-L-methionine => S-Adenosyl-L-homocysteine. S-Adenosyl-L-methionine + DNA cytosine <=> S-Adenosyl-L-homocysteine + 5-Methylcytosine in DNA (R04858, EC 2.1.1.37). Catalysed by DNA (cytosine-5)-methyltransferase 1: Bmur_1968, Bmur_1526.
Methanethiol => L-Methionine. O-Acetyl-L-homoserine + Methanethiol <=> L-Methionine + Acetate (R00651, EC 2.5.1.49). Catalysed by O-acetylhomoserine (thiol)-lyase: Bmur_2097.
L-Homoserine => O-Acetyl-L-homoserine. Acetyl-CoA + L-Homoserine <=> CoA + O-Acetyl-L-homoserine (R01776, EC 2.3.1.31). Catalysed by homoserine O-acetyltransferase/O-succinyltransferase: Bmur_2096.
O-Acetyl-L-homoserine => L-Homocysteine. O-Acetyl-L-homoserine + Hydrogen sulfide <=> L-Homocysteine + Acetate (R01287, EC 2.5.1.49). Catalysed by O-acetylhomoserine (thiol)-lyase: Bmur_2097.
O-Acetyl-L-homoserine => L-Homocysteine. O-Acetyl-L-homoserine + Thiosulfate + Thioredoxin + H+ <=> L-Homocysteine + Sulfite + Thioredoxin disulfide + Acetate (R02026). Catalysed by O-acetylhomoserine (thiol)-lyase: Bmur_2097.
L-Cysteine <=> Pyruvate. L-Cysteine + H2O <=> Hydrogen sulfide + Pyruvate + Ammonia (R00782, EC 4.4.1.13). Catalysed by cysteine-S-conjugate beta-lyase: Bmur_0264.
3-Sulfino-L-alanine => 3-Sulfinylpyruvate. 3-Sulfino-L-alanine + 2-Oxoglutarate <=> 3-Sulfinylpyruvate + L-Glutamate (R02619, EC 2.6.1.1). Catalysed by aspartate aminotransferase: Bmur_2610, Bmur_0519.
Mercaptopyruvate => 3-Mercaptolactate. 3-Mercaptolactate + NAD+ <=> Mercaptopyruvate + NADH + H+ (R03104, EC 1.1.1.27). Catalysed by L-lactate dehydrogenase: Bmur_1505.
L-Cysteine <=> Mercaptopyruvate. L-Cysteine + 2-Oxoglutarate <=> Mercaptopyruvate + Glutamate (R00896, EC 2.6.1.1). Catalysed by aspartate aminotransferase: Bmur_2610, Bmur_0519.
L-Cysteate <=> 3-Sulfopyruvate. L-Cysteate + 2-Oxoglutarate <=> 3-Sulfopyruvate + L-Glutamate (R02433, EC 2.6.1.1). Catalysed by aspartate aminotransferase: Bmur_2610, Bmur_0519.
L-Cystine => Thiocysteine. L-Cystine + H2O <=> Pyruvate + Ammonia + Thiocysteine (R02408, EC 4.4.1.13). Catalysed by cysteine-S-conjugate beta-lyase: Bmur_0264.
L-Serine => Dehydroalanine. L-Serine <=> Dehydroalanine + H2O (R00590, EC 4.3.1.17). Catalysed by L-serine dehydratase: Bmur_2064, Bmur_2065.
3-Phosphonooxypyruvate <=> 3-Phospho-D-glycerate. 3-Phospho-D-glycerate + NAD+ <=> 3-Phosphonooxypyruvate + NADH + H+ (R01513, EC 1.1.1.95). Catalysed by D-3-phosphoglycerate dehydrogenase / 2-oxoglutarate reductase: Bmur_2694.
O-Phospho-L-serine => L-Cysteine. O-Phospho-L-serine + Hydrogen sulfide <=> L-Cysteine + Orthophosphate (R07274, EC 2.5.1.47). Catalysed by cysteine synthase: Bmur_2709.

[Modules complete in this genome]
Cysteine biosynthesis, serine => cysteine (M00021)
